Transport, Inner Membrane in Loktanella tamlensis DSM 26879
Subsystem of EMBL GEMs Loktanella tamlensis DSM 26879, a genome-scale metabolic model of Loktanella tamlensis DSM 26879. It holds 115 reactions and 61 genes.
The model file names no subsystems; reactions are grouped by the subsystem or pathway that their identifiers have in BiGG, VMH, KEGG or MetaCyc, so a group may be only a fragment of its pathway.

1. 1,4-alpha-D-glucan transport via ABC system (periplasm) (14GLUCANabcpp)
   ATP [cytosol] + H2O [cytosol] + 1,4-alpha-D-glucan [periplasm] => 1,4-alpha-D-glucan [cytosol] + ADP [cytosol] + H+ [cytosol] + Phosphate [cytosol]
   Genes: WP_090196165.1 and WP_090196168.1 and WP_090196170.1 and WP_090201201.1

2. 2-Acyl-sn-glycero-3-phosphoethanolamine (n-C14:0) transporter via facilitated diffusion (periplasm) (2AGPE140tipp)
   2-Acyl-sn-glycero-3-phosphoethanolamine (n-C14:0) [periplasm] => 2-Acyl-sn-glycero-3-phosphoethanolamine (n-C14:0) [cytosol]

3. 2-Acyl-sn-glycero-3-phosphoethanolamine (n-C14:1) transporter via facilitated diffusion (periplasm) (2AGPE141tipp)
   2-Acyl-sn-glycero-3-phosphoethanolamine (n-C14:1) [periplasm] => 2-Acyl-sn-glycero-3-phosphoethanolamine (n-C14:1) [cytosol]

4. 2-Acyl-sn-glycero-3-phosphoethanolamine (n-C16:0) transporter via facilitated diffusion (periplasm) (2AGPE160tipp)
   2-Acyl-sn-glycero-3-phosphoethanolamine (n-C16:0) [periplasm] => 2-Acyl-sn-glycero-3-phosphoethanolamine (n-C16:0) [cytosol]

5. 2-Acyl-sn-glycero-3-phosphoethanolamine (n-C16:1) transporter via facilitated diffusion (periplasm) (2AGPE161tipp)
   2-Acyl-sn-glycero-3-phosphoethanolamine (n-C16:1) [periplasm] => 2-Acyl-sn-glycero-3-phosphoethanolamine (n-C16:1) [cytosol]

6. 2-Acyl-sn-glycero-3-phosphoethanolamine (n-C18:0) transporter via facilitated diffusion (periplasm) (2AGPE180tipp)
   2-Acyl-sn-glycero-3-phosphoethanolamine (n-C18:0) [periplasm] => 2-Acyl-sn-glycero-3-phosphoethanolamine (n-C18:0) [cytosol]

7. 2-Acyl-sn-glycero-3-phosphoethanolamine (n-C18:1) transporter via facilitated diffusion (periplasm) (2AGPE181tipp)
   2-Acyl-sn-glycero-3-phosphoethanolamine (n-C18:1) [periplasm] => 2-Acyl-sn-glycero-3-phosphoethanolamine (n-C18:1) [cytosol]

8. 2DHGLCNkt tpp (2DHGLCNkt_tpp)
   H+ [periplasm] + 2-Dehydro-D-gluconate [periplasm] => H+ [cytosol] + 2-Dehydro-D-gluconate [cytosol]

9. 3,4DHBZ1t LPAREN pp RPAREN (3_4DHBZ1t_pp)
   H+ [periplasm] + 3,4-Dihydroxybenzoate [periplasm] <=> H+ [cytosol] + 3,4-Dihydroxybenzoate [cytosol]
   Genes: WP_090196384.1

10. 4-hydroxybenzoaldehyde transport in via proton symport  (periplasm) (4HBALDt2pp)
   H+ [periplasm] + 4-Hydroxybenzaldehyde [periplasm] => H+ [cytosol] + 4-Hydroxybenzaldehyde [cytosol]

11. 4 hydroxyphenylacetate transport in via proton symport periplasm (4HOXPACt2pp)
   H+ [periplasm] + 4-Hydroxyphenylacetate [periplasm] => H+ [cytosol] + 4-Hydroxyphenylacetate [cytosol]
   Genes: WP_090195772.1

12. Acetate reversible transport via proton symport (periplasm) (ACt2rpp)
   Acetate [periplasm] + H+ [periplasm] <=> Acetate [cytosol] + H+ [cytosol]

13. D-alanyl-D-alanine (DalaDala) transport via ABC system (periplasm) (ALAALAabcpp)
   ATP [cytosol] + H2O [cytosol] + D-Alanyl-D-alanine [periplasm] => ADP [cytosol] + D-Alanyl-D-alanine [cytosol] + H+ [cytosol] + Phosphate [cytosol]
   Genes: (WP_090195759.1 and WP_090199075.1 and WP_090199080.1 and WP_090199083.1 and WP_090201169.1) or (WP_090195759.1 and WP_090199075.1 and WP_090199083.1 and WP_090199664.1 and WP_090201169.1)

14. Arsenite transporter via sodium antiport (periplasm) (ASO3t4pp)
   Arsenite [cytosol] + Sodium [periplasm] => Sodium [cytosol] + Arsenite [periplasm]
   Genes: WP_090200989.1

15. L-aspartate transport via ABC system (periplasm) (ASPabcpp), EC 3.6.3.21
   ATP [cytosol] + H2O [cytosol] + L-Aspartate [periplasm] => ADP [cytosol] + L-Aspartate [cytosol] + H+ [cytosol] + Phosphate [cytosol]
   Genes: WP_090194893.1 and WP_090194897.1 and WP_090194900.1 and WP_090194903.1

16. Butanesulfonate transport via ABC system (periplasm) (BUTSO3abcpp)
   ATP [cytosol] + H2O [cytosol] + Butanesulfonate [periplasm] => ADP [cytosol] + Butanesulfonate [cytosol] + H+ [cytosol] + Phosphate [cytosol]

17. Butyrate transport via proton symport, reversible (periplasm) (BUTt2rpp)
   Butyrate (n-C4:0) [periplasm] + H+ [periplasm] <=> Butyrate (n-C4:0) [cytosol] + H+ [cytosol]

18. Benzaldehyde transport in via proton symport (periplasm) (BZALt2pp)
   H+ [periplasm] + Benzaldehyde [periplasm] => H+ [cytosol] + Benzaldehyde [cytosol]

19. L-Cysteinylglycine (Cys-Gly) transport via ABC system (periplasm) (CGLYabcpp)
   ATP [cytosol] + H2O [cytosol] + Cys-Gly [periplasm] => ADP [cytosol] + Cys-Gly [cytosol] + H+ [cytosol] + Phosphate [cytosol]
   Genes: (WP_090195759.1 and WP_090199075.1 and WP_090199080.1 and WP_090199083.1 and WP_090201169.1) or (WP_090195759.1 and WP_090199075.1 and WP_090199083.1 and WP_090199664.1 and WP_090201169.1)

20. CO2 transporter via diffusion (periplasm) (CO2tpp)
   CO2 [periplasm] <=> CO2 [cytosol]
   Genes: none (spontaneous)

21. L-cysteine export via facilitated transport (CYStpp)
   L-Cysteine [cytosol] => L-Cysteine [periplasm]
   Genes: WP_090196894.1 or WP_090201049.1

22. D-alanine transport in via proton symport (periplasm) (DALAt2pp)
   D-Alanine [periplasm] + H+ [periplasm] => D-Alanine [cytosol] + H+ [cytosol]

23. D-arabinose transport via proton antiport (periplasm) (DARBt3ipp)
   H+ [periplasm] + D Arabinose [cytosol] => H+ [cytosol] + D Arabinose [periplasm]
   Genes: WP_090194943.1 or WP_090200106.1

24. 1-deoxy-d-xyluose transport (DXYLUDtpp)
   H+ [periplasm] + 1-deoxy-D-xylulose [periplasm] => 1-deoxy-D-xylulose [cytosol] + H+ [cytosol]

25. Ethanesulfonate transport via ABC system (periplasm) (ETHSO3abcpp)
   ATP [cytosol] + H2O [cytosol] + Ethanesulfonate [periplasm] => ADP [cytosol] + Ethanesulfonate [cytosol] + H+ [cytosol] + Phosphate [cytosol]

26. Ethanol reversible transport via diffusion (periplasm) (ETOHtrpp)
   Ethanol [periplasm] <=> Ethanol [cytosol]
   Genes: none (spontaneous)

27. Enterochelin transport2 via ABC system periplasm (FEENTER2tpp)
   ATP [cytosol] + Enterochelin [cytosol] + H2O [cytosol] => ADP [cytosol] + H+ [cytosol] + Phosphate [cytosol] + Enterochelin [periplasm]
   Genes: WP_090201825.1

28. Formamide transport (FOAMtrpp)
   Formamide [cytosol] <=> Formamide [periplasm]

29. Sn-glycerol-3-phosphocholine transport via ABC system (periplasm) (G3PCabcpp)
   ATP [cytosol] + H2O [cytosol] + Sn-Glycero-3-phosphocholine [periplasm] => ADP [cytosol] + Sn-Glycero-3-phosphocholine [cytosol] + H+ [cytosol] + Phosphate [cytosol]
   Genes: (WP_090197094.1 and WP_090197096.1 and WP_090197099.1 and WP_090197101.1) or (WP_090197096.1 and WP_090197099.1 and WP_090197101.1 and WP_090200986.1)

30. Sn-glycerol-3-phosphoethanolamine transport via ABC system (periplasm) (G3PEabcpp)
   ATP [cytosol] + H2O [cytosol] + Sn-Glycero-3-phosphoethanolamine [periplasm] => ADP [cytosol] + Sn-Glycero-3-phosphoethanolamine [cytosol] + H+ [cytosol] + Phosphate [cytosol]
   Genes: (WP_090197094.1 and WP_090197096.1 and WP_090197099.1 and WP_090197101.1) or (WP_090197096.1 and WP_090197099.1 and WP_090197101.1 and WP_090200986.1)

31. Sn-glycerol-3-phosphoglycerol transport via ABC system (periplasm) (G3PGabcpp)
   ATP [cytosol] + H2O [cytosol] + Glycerophosphoglycerol [periplasm] => ADP [cytosol] + Glycerophosphoglycerol [cytosol] + H+ [cytosol] + Phosphate [cytosol]
   Genes: (WP_090197094.1 and WP_090197096.1 and WP_090197099.1 and WP_090197101.1) or (WP_090197096.1 and WP_090197099.1 and WP_090197101.1 and WP_090200986.1)

32. Sn-glycerol-3-phosphoethanolamine transport via ABC system (periplasm) (G3PIabcpp)
   ATP [cytosol] + H2O [cytosol] + Sn-Glycero-3-phospho-1-inositol [periplasm] => ADP [cytosol] + Sn-Glycero-3-phospho-1-inositol [cytosol] + H+ [cytosol] + Phosphate [cytosol]
   Genes: (WP_090197094.1 and WP_090197096.1 and WP_090197099.1 and WP_090197101.1) or (WP_090197096.1 and WP_090197099.1 and WP_090197101.1 and WP_090200986.1)

33. Sn-glycerol-3-phosphoserine transport via ABC system (periplasm) (G3PSabcpp)
   ATP [cytosol] + H2O [cytosol] + Glycerophosphoserine [periplasm] => ADP [cytosol] + Glycerophosphoserine [cytosol] + H+ [cytosol] + Phosphate [cytosol]
   Genes: (WP_090197094.1 and WP_090197096.1 and WP_090197099.1 and WP_090197101.1) or (WP_090197096.1 and WP_090197099.1 and WP_090197101.1 and WP_090200986.1)

34. D-galacturonate transport via proton symport, reversible (periplasm) (GALURt2rpp)
   D-Galacturonate [periplasm] + H+ [periplasm] <=> D-Galacturonate [cytosol] + H+ [cytosol]

35. D-glucose transport via ABC system (periplasm) (GLCabcpp), EC 3.6.3.17
   ATP [cytosol] + H2O [cytosol] + D-Glucose [periplasm] => ADP [cytosol] + D-Glucose [cytosol] + H+ [cytosol] + Phosphate [cytosol]
   Genes: WP_090195122.1 and WP_090195125.1 and WP_090195130.1 and WP_090196156.1

36. L-glutamate transport via ABC system (periplasm) (GLUabcpp), EC 3.6.3.21
   ATP [cytosol] + H2O [cytosol] + L-Glutamate [periplasm] => ADP [cytosol] + L-Glutamate [cytosol] + H+ [cytosol] + Phosphate [cytosol]
   Genes: WP_090194893.1 and WP_090194897.1 and WP_090194900.1 and WP_090194903.1

37. Glycine betaine transport via ABC system (periplasm) (GLYBabcpp)
   ATP [cytosol] + H2O [cytosol] + Glycine betaine [periplasm] => ADP [cytosol] + Glycine betaine [cytosol] + H+ [cytosol] + Phosphate [cytosol]
   Genes: WP_090196368.1 and WP_090196371.1 and WP_090196374.1

38. Sn-Glycerol 2-phosphate transport via ABC system (periplasm) (GLYC2Pabcpp)
   ATP [cytosol] + H2O [cytosol] + Glycerol 2-phosphate [periplasm] => ADP [cytosol] + Glycerol 2-phosphate [cytosol] + H+ [cytosol] + Phosphate [cytosol]
   Genes: (WP_090197094.1 and WP_090197096.1 and WP_090197099.1 and WP_090197101.1) or (WP_090197096.1 and WP_090197099.1 and WP_090197101.1 and WP_090200986.1)

39. Sn-Glycerol 3-phosphate transport via ABC system (periplasm) (GLYC3Pabcpp), EC 3.6.3.20
   ATP [cytosol] + H2O [cytosol] + Glycerol 3-phosphate [periplasm] => ADP [cytosol] + Glycerol 3-phosphate [cytosol] + H+ [cytosol] + Phosphate [cytosol]
   Genes: (WP_090197094.1 and WP_090197096.1 and WP_090197099.1 and WP_090197101.1) or (WP_090197096.1 and WP_090197099.1 and WP_090197101.1 and WP_090200986.1)

40. Glycerol transport via channel (periplasm) (GLYCtpp)
   Glycerol [cytosol] <=> Glycerol [periplasm]
   Genes: none (spontaneous)

41. Glutathione export via ABC system (cytoplasm to periplasm) (GTHRDabc2pp)
   ATP [cytosol] + Reduced glutathione [cytosol] + H2O [cytosol] => ADP [cytosol] + H+ [cytosol] + Phosphate [cytosol] + Reduced glutathione [periplasm]

42. H2O transport via diffusion (periplasm) (H2Otpp)
   H2O [periplasm] <=> H2O [cytosol]
   Genes: none (spontaneous)

43. H2s transport (periplasm) (H2St1pp)
   Hydrogen sulfide [cytosol] => Hydrogen sulfide [periplasm]
   Genes: none (spontaneous)

44. Hexanoate transport via proton symport, reversible (periplasm) (HEXt2rpp)
   H+ [periplasm] + Hexanoate (n-C6:0) [periplasm] <=> H+ [cytosol] + Hexanoate (n-C6:0) [cytosol]

45. L-histidine transport via ABC system (periplasm) (HISabcpp), EC 3.6.3.21
   ATP [cytosol] + H2O [cytosol] + L-Histidine [periplasm] => ADP [cytosol] + H+ [cytosol] + L-Histidine [cytosol] + Phosphate [cytosol]
   Genes: WP_090194893.1 and WP_090194897.1 and WP_090194900.1 and WP_090194903.1

46. L-isoleucine transport via ABC system (periplasm) (ILEabcpp)
   ATP [cytosol] + H2O [cytosol] + L-Isoleucine [periplasm] => ADP [cytosol] + H+ [cytosol] + L-Isoleucine [cytosol] + Phosphate [cytosol]
   Genes: WP_090194893.1 and WP_090194897.1 and WP_090194900.1 and WP_090194903.1

47. Isethionate transport via ABC system (periplasm) (ISETACabcpp)
   ATP [cytosol] + H2O [cytosol] + Isethionic acid [periplasm] => ADP [cytosol] + H+ [cytosol] + Isethionic acid [cytosol] + Phosphate [cytosol]

48. KDO(2)-lipid IV A transport via ABC system (periplasm) (K2L4Aabcpp)
   ATP [cytosol] + H2O [cytosol] + KDO(2)-lipid IV(A) [cytosol] => ADP [cytosol] + H+ [cytosol] + Phosphate [cytosol] + KDO(2)-lipid IV(A) [periplasm]
   Genes: WP_090199441.1 or WP_090199785.1

49. L-leucine transport via ABC system (periplasm) (LEUabcpp)
   ATP [cytosol] + H2O [cytosol] + L-Leucine [periplasm] => ADP [cytosol] + H+ [cytosol] + L-Leucine [cytosol] + Phosphate [cytosol]
   Genes: WP_090194893.1 and WP_090194897.1 and WP_090194900.1 and WP_090194903.1

50. L-lysine transport out via proton antiport (cytoplasm to periplasm) (LYSt3pp)
   L-Lysine [cytosol] + H+ [periplasm] => H+ [cytosol] + L-Lysine [periplasm]
   Genes: WP_090198039.1 or WP_090201479.1

51. Maltose transport via ABC system (periplasm) (MALTabcpp), EC 3.6.3.19
   ATP [cytosol] + H2O [cytosol] + Maltose [periplasm] => ADP [cytosol] + H+ [cytosol] + Maltose [cytosol] + Phosphate [cytosol]
   Genes: WP_090196165.1 and WP_090196168.1 and WP_090196170.1 and WP_090201201.1

52. Maltohexaose transport via ABC system (periplasm) (MALTHXabcpp)
   ATP [cytosol] + H2O [cytosol] + Maltohexaose [periplasm] => ADP [cytosol] + H+ [cytosol] + Maltohexaose [cytosol] + Phosphate [cytosol]
   Genes: WP_090196165.1 and WP_090196168.1 and WP_090196170.1 and WP_090201201.1

53. Maltopentaose transport via ABC system (periplasm) (MALTPTabcpp)
   ATP [cytosol] + H2O [cytosol] + Maltopentaose [periplasm] => ADP [cytosol] + H+ [cytosol] + Maltopentaose [cytosol] + Phosphate [cytosol]
   Genes: WP_090196165.1 and WP_090196168.1 and WP_090196170.1 and WP_090201201.1

54. Maltotriose transport via ABC system (periplasm) (MALTTRabcpp), EC 3.6.3
   ATP [cytosol] + H2O [cytosol] + Maltotriose [periplasm] => ADP [cytosol] + H+ [cytosol] + Maltotriose [cytosol] + Phosphate [cytosol]
   Genes: WP_090196165.1 and WP_090196168.1 and WP_090196170.1 and WP_090201201.1

55. Maltotetraose transport via ABC system (periplasm) (MALTTTRabcpp), EC 3.6.3
   ATP [cytosol] + H2O [cytosol] + Maltotetraose [periplasm] => ADP [cytosol] + H+ [cytosol] + Maltotetraose [cytosol] + Phosphate [cytosol]
   Genes: WP_090196165.1 and WP_090196168.1 and WP_090196170.1 and WP_090201201.1

56. Methanol reversible transport via diffusion (periplasm) (MEOHtrpp)
   Methanol [periplasm] <=> Methanol [cytosol]
   Genes: none (spontaneous)

57. L-methionine transport via ABC system (periplasm) (METabcpp)
   ATP [cytosol] + H2O [cytosol] + L-Methionine [periplasm] => ADP [cytosol] + H+ [cytosol] + L-Methionine [cytosol] + Phosphate [cytosol]
   Genes: WP_090194893.1 and WP_090194897.1 and WP_090194900.1 and WP_090194903.1

58. Methanesulfonate transport via ABC system (periplasm) (MSO3abcpp)
   ATP [cytosol] + H2O [cytosol] + Methanesulfonate [periplasm] => ADP [cytosol] + H+ [cytosol] + Methanesulfonate [cytosol] + Phosphate [cytosol]

59. Nitrate transport via ABC system (periplasm) (NO3abcpp), EC 3.6.3.26
   ATP [cytosol] + H2O [cytosol] + Nitrate [periplasm] => ADP [cytosol] + H+ [cytosol] + Nitrate [cytosol] + Phosphate [cytosol]
   Genes: WP_090196220.1 and WP_090196225.1

60. Oxalate:Formate antiporter (periplasm) (OXFOt4pp)
   Formate [cytosol] + Oxalate [periplasm] <=> Oxalate [cytosol] + Formate [periplasm]

61. Phosphatidate transport via ABC system (n-C12:0, periplasm) (PA120abcpp)
   ATP [cytosol] + H2O [cytosol] + 1,2-didodecanoyl-sn-glycerol 3-phosphate [cytosol] => ADP [cytosol] + H+ [cytosol] + Phosphate [cytosol] + 1,2-didodecanoyl-sn-glycerol 3-phosphate [periplasm]
   Genes: WP_090199441.1 or WP_090199785.1

62. Phosphatidate transport via ABC system (n-C14:0, periplasm) (PA140abcpp)
   ATP [cytosol] + H2O [cytosol] + 1,2-ditetradecanoyl-sn-glycerol 3-phosphate [cytosol] => ADP [cytosol] + H+ [cytosol] + Phosphate [cytosol] + 1,2-ditetradecanoyl-sn-glycerol 3-phosphate [periplasm]
   Genes: WP_090199441.1 or WP_090199785.1

63. Phosphatidate transport via ABC system (n-C14:1, periplasm) (PA141abcpp)
   ATP [cytosol] + H2O [cytosol] + 1,2-ditetradec-7-enoyl-sn-glycerol 3-phosphate [cytosol] => ADP [cytosol] + H+ [cytosol] + Phosphate [cytosol] + 1,2-ditetradec-7-enoyl-sn-glycerol 3-phosphate [periplasm]
   Genes: WP_090199441.1 or WP_090199785.1

64. Phosphatidate transport via ABC system (n-C16:0, periplasm) (PA160abcpp)
   ATP [cytosol] + H2O [cytosol] + 1,2-dihexadecanoyl-sn-glycerol 3-phosphate [cytosol] => ADP [cytosol] + H+ [cytosol] + Phosphate [cytosol] + 1,2-dihexadecanoyl-sn-glycerol 3-phosphate [periplasm]
   Genes: WP_090199441.1 or WP_090199785.1

65. Phosphatidate transport via ABC system (n-C16:1, periplasm) (PA161abcpp)
   ATP [cytosol] + H2O [cytosol] + 1,2-dihexadec-9-enoyl-sn-glycerol 3-phosphate [cytosol] => ADP [cytosol] + H+ [cytosol] + Phosphate [cytosol] + 1,2-dihexadec-9-enoyl-sn-glycerol 3-phosphate [periplasm]
   Genes: WP_090199441.1 or WP_090199785.1

66. Phosphatidate transport via ABC system (n-C18:0, periplasm) (PA180abcpp)
   ATP [cytosol] + H2O [cytosol] + 1,2-dioctadecanoyl-sn-glycerol 3-phosphate [cytosol] => ADP [cytosol] + H+ [cytosol] + Phosphate [cytosol] + 1,2-dioctadecanoyl-sn-glycerol 3-phosphate [periplasm]
   Genes: WP_090199441.1 or WP_090199785.1

67. Phosphatidate transport via ABC system (n-C18:1, periplasm) (PA181abcpp)
   ATP [cytosol] + H2O [cytosol] + 1,2-dioctadec-11-enoyl-sn-glycerol 3-phosphate [cytosol] => ADP [cytosol] + H+ [cytosol] + Phosphate [cytosol] + 1,2-dioctadec-11-enoyl-sn-glycerol 3-phosphate [periplasm]
   Genes: WP_090199441.1 or WP_090199785.1

68. Phosphatidylethanolamine transport via ABC system (n-C12:0, periplasm) (PE120abcpp)
   ATP [cytosol] + H2O [cytosol] + Phosphatidylethanolamine (didodecanoyl, n-C12:0) [cytosol] => ADP [cytosol] + H+ [cytosol] + Phosphate [cytosol] + Phosphatidylethanolamine (didodecanoyl, n-C12:0) [periplasm]
   Genes: WP_090198932.1 or WP_090199441.1 or WP_090199785.1

69. Phosphatidylethanolamine transport via ABC system (n-C14:0, periplasm) (PE140abcpp)
   ATP [cytosol] + H2O [cytosol] + Phosphatidylethanolamine (ditetradecanoyl, n-C14:0) [cytosol] => ADP [cytosol] + H+ [cytosol] + Phosphate [cytosol] + Phosphatidylethanolamine (ditetradecanoyl, n-C14:0) [periplasm]
   Genes: WP_090199441.1 or WP_090199785.1

70. Phosphatidylethanolamine transport via ABC system (n-C14:1, periplasm) (PE141abcpp)
   ATP [cytosol] + H2O [cytosol] + Phosphatidylethanolamine (ditetradec-7-enoyl, n-C14:1) [cytosol] => ADP [cytosol] + H+ [cytosol] + Phosphate [cytosol] + Phosphatidylethanolamine (ditetradec-7-enoyl, n-C14:1) [periplasm]
   Genes: WP_090199441.1 or WP_090199785.1

71. Phosphatidylethanolamine transport via ABC system (n-C16:0, periplasm) (PE160abcpp)
   ATP [cytosol] + H2O [cytosol] + Phosphatidylethanolamine (dihexadecanoyl, n-C16:0) [cytosol] => ADP [cytosol] + H+ [cytosol] + Phosphate [cytosol] + Phosphatidylethanolamine (dihexadecanoyl, n-C16:0) [periplasm]
   Genes: WP_090198932.1 or WP_090199441.1 or WP_090199785.1

72. Phosphatidylethanolamine transport via ABC system (n-C16:1, periplasm) (PE161abcpp)
   ATP [cytosol] + H2O [cytosol] + Phosphatidylethanolamine (dihexadec-9enoyl, n-C16:1) [cytosol] => ADP [cytosol] + H+ [cytosol] + Phosphate [cytosol] + Phosphatidylethanolamine (dihexadec-9enoyl, n-C16:1) [periplasm]
   Genes: WP_090198932.1 or WP_090199441.1 or WP_090199785.1

73. Phosphatidylethanolamine transport via ABC system (n-C18:0, periplasm) (PE180abcpp)
   ATP [cytosol] + H2O [cytosol] + Phosphatidylethanolamine (dioctadecanoyl, n-C18:0) [cytosol] => ADP [cytosol] + H+ [cytosol] + Phosphate [cytosol] + Phosphatidylethanolamine (dioctadecanoyl, n-C18:0) [periplasm]
   Genes: WP_090198932.1 or WP_090199441.1 or WP_090199785.1

74. Phosphatidylethanolamine transport via ABC system (n-C18:1, periplasm) (PE181abcpp)
   ATP [cytosol] + H2O [cytosol] + Phosphatidylethanolamine (dioctadec-11-enoyl, n-C18:1) [cytosol] => ADP [cytosol] + H+ [cytosol] + Phosphate [cytosol] + Phosphatidylethanolamine (dioctadec-11-enoyl, n-C18:1) [periplasm]
   Genes: WP_090198932.1 or WP_090199441.1 or WP_090199785.1

75. Phosphatidylglycerol transport via ABC system (n-C12:0, periplasm) (PG120abcpp)
   ATP [cytosol] + H2O [cytosol] + Phosphatidylglycerol (didodecanoyl, n-C12:0) [cytosol] => ADP [cytosol] + H+ [cytosol] + Phosphate [cytosol] + Phosphatidylglycerol (didodecanoyl, n-C12:0) [periplasm]
   Genes: WP_090199441.1 or WP_090199785.1

76. Phosphatidylglycerol transport via ABC system (n-C14:0, periplasm) (PG140abcpp)
   ATP [cytosol] + H2O [cytosol] + Phosphatidylglycerol (ditetradecanoyl, n-C14:0) [cytosol] => ADP [cytosol] + H+ [cytosol] + Phosphate [cytosol] + Phosphatidylglycerol (ditetradecanoyl, n-C14:0) [periplasm]
   Genes: WP_090199441.1 or WP_090199785.1

77. Phosphatidylglycerol transport via ABC system (n-C14:1, periplasm) (PG141abcpp)
   ATP [cytosol] + H2O [cytosol] + Phosphatidylglycerol (ditetradec-7-enoyl, n-C14:1) [cytosol] => ADP [cytosol] + H+ [cytosol] + Phosphate [cytosol] + Phosphatidylglycerol (ditetradec-7-enoyl, n-C14:1) [periplasm]
   Genes: WP_090199441.1 or WP_090199785.1

78. Phosphatidylglycerol transport via ABC system (n-C16:0, periplasm) (PG160abcpp)
   ATP [cytosol] + H2O [cytosol] + Phosphatidylglycerol (dihexadecanoyl, n-C16:0) [cytosol] => ADP [cytosol] + H+ [cytosol] + Phosphate [cytosol] + Phosphatidylglycerol (dihexadecanoyl, n-C16:0) [periplasm]
   Genes: WP_090199441.1 or WP_090199785.1

79. Phosphatidylglycerol transport via ABC system (n-C16:1, periplasm) (PG161abcpp)
   ATP [cytosol] + H2O [cytosol] + Phosphatidylglycerol (dihexadec-9-enoyl, n-C16:1) [cytosol] => ADP [cytosol] + H+ [cytosol] + Phosphate [cytosol] + Phosphatidylglycerol (dihexadec-9-enoyl, n-C16:1) [periplasm]
   Genes: WP_090199441.1 or WP_090199785.1

80. Phosphatidylglycerol transport via ABC system (n-C18:0, periplasm) (PG180abcpp)
   ATP [cytosol] + H2O [cytosol] + Phosphatidylglycerol (dioctadecanoyl, n-C18:0) [cytosol] => ADP [cytosol] + H+ [cytosol] + Phosphate [cytosol] + Phosphatidylglycerol (dioctadecanoyl, n-C18:0) [periplasm]
   Genes: WP_090199441.1 or WP_090199785.1

81. Phosphatidylglycerol transport via ABC system (n-C18:1, periplasm) (PG181abcpp)
   ATP [cytosol] + H2O [cytosol] + Phosphatidylglycerol (dioctadec-11-enoyl, n-C18:1) [cytosol] => ADP [cytosol] + H+ [cytosol] + Phosphate [cytosol] + Phosphatidylglycerol (dioctadec-11-enoyl, n-C18:1) [periplasm]
   Genes: WP_090199441.1 or WP_090199785.1

82. Phosphatidylglycerophosphate transport via ABC system (n-C12:0, periplasm) (PGP120abcpp)
   ATP [cytosol] + H2O [cytosol] + Phosphatidylglycerophosphate (didodecanoyl, n-C12:0) [cytosol] => ADP [cytosol] + H+ [cytosol] + Phosphate [cytosol] + Phosphatidylglycerophosphate (didodecanoyl, n-C12:0) [periplasm]
   Genes: WP_090198932.1 or WP_090199441.1 or WP_090199785.1

83. Phosphatidylglycerophosphate transport via ABC system (n-C14:0, periplasm) (PGP140abcpp)
   ATP [cytosol] + H2O [cytosol] + Phosphatidylglycerophosphate (ditetradecanoyl, n-C14:0) [cytosol] => ADP [cytosol] + H+ [cytosol] + Phosphate [cytosol] + Phosphatidylglycerophosphate (ditetradecanoyl, n-C14:0) [periplasm]
   Genes: WP_090199441.1 or WP_090199785.1

84. Phosphatidylglycerophosphate transport via ABC system (n-C14:1, periplasm) (PGP141abcpp)
   ATP [cytosol] + H2O [cytosol] + Phosphatidylglycerophosphate (ditetradec-7-enoyl, n-C14:1) [cytosol] => ADP [cytosol] + H+ [cytosol] + Phosphate [cytosol] + Phosphatidylglycerophosphate (ditetradec-7-enoyl, n-C14:1) [periplasm]
   Genes: WP_090199441.1 or WP_090199785.1

85. Phosphatidylglycerophosphate transport via ABC system (n-C16:0, periplasm) (PGP160abcpp)
   ATP [cytosol] + H2O [cytosol] + Phosphatidylglycerophosphate (dihexadecanoyl, n-C16:0) [cytosol] => ADP [cytosol] + H+ [cytosol] + Phosphate [cytosol] + Phosphatidylglycerophosphate (dihexadecanoyl, n-C16:0) [periplasm]
   Genes: WP_090198932.1 or WP_090199441.1 or WP_090199785.1

86. Phosphatidylglycerophosphate transport via ABC system (n-C16:1, periplasm) (PGP161abcpp)
   ATP [cytosol] + H2O [cytosol] + Phosphatidylglycerophosphate (dihexadec-9-enoyl, n-C16:1) [cytosol] => ADP [cytosol] + H+ [cytosol] + Phosphate [cytosol] + Phosphatidylglycerophosphate (dihexadec-9-enoyl, n-C16:1) [periplasm]
   Genes: WP_090198932.1 or WP_090199441.1 or WP_090199785.1

87. Phosphatidylglycerophosphate transport via ABC system (n-C18:0, periplasm) (PGP180abcpp)
   ATP [cytosol] + H2O [cytosol] + Phosphatidylglycerophosphate (dioctadecanoyl, n-C18:0) [cytosol] => ADP [cytosol] + H+ [cytosol] + Phosphate [cytosol] + Phosphatidylglycerophosphate (dioctadecanoyl, n-C18:0) [periplasm]
   Genes: WP_090198932.1 or WP_090199441.1 or WP_090199785.1

88. Phosphatidylglycerophosphate transport via ABC system (n-C18:1, periplasm) (PGP181abcpp)
   ATP [cytosol] + H2O [cytosol] + Phosphatidylglycerophosphate (dioctadec-11-enoyl, n-C18:1) [cytosol] => ADP [cytosol] + H+ [cytosol] + Phosphate [cytosol] + Phosphatidylglycerophosphate (dioctadec-11-enoyl, n-C18:1) [periplasm]
   Genes: WP_090198932.1 or WP_090199441.1 or WP_090199785.1

89. Na+/Propionate symporter (periplasm) (PPAt4pp)
   Sodium [periplasm] + Propionate (n-C3:0) [periplasm] => Sodium [cytosol] + Propionate (n-C3:0) [cytosol]

90. L-proline transport via ABC system (periplasm) (PROabcpp)
   ATP [cytosol] + H2O [cytosol] + L-Proline [periplasm] => ADP [cytosol] + H+ [cytosol] + Phosphate [cytosol] + L-Proline [cytosol]
   Genes: (WP_090196368.1 and WP_090196371.1 and WP_090196374.1) or (WP_090194893.1 and WP_090194897.1 and WP_090194900.1 and WP_090194903.1)

91. L-proline reversible transport via proton symport (periplasm) (PROt2rpp)
   H+ [periplasm] + L-Proline [periplasm] <=> H+ [cytosol] + L-Proline [cytosol]

92. L-Prolinylglycine (Pro-Gly) transport via ABC system (periplasm) (PROGLYabcpp)
   ATP [cytosol] + H2O [cytosol] + L-Prolinylglycine [periplasm] => ADP [cytosol] + H+ [cytosol] + Phosphate [cytosol] + L-Prolinylglycine [cytosol]
   Genes: (WP_090195759.1 and WP_090199075.1 and WP_090199080.1 and WP_090199083.1 and WP_090201169.1) or (WP_090195759.1 and WP_090199075.1 and WP_090199083.1 and WP_090199664.1 and WP_090201169.1)

93. Putrescine transport via ABC system (periplasm) (PTRCabcpp), EC 3.6.3.31
   ATP [cytosol] + H2O [cytosol] + Putrescine [periplasm] => ADP [cytosol] + H+ [cytosol] + Phosphate [cytosol] + Putrescine [cytosol]
   Genes: WP_090199151.1 or (WP_090194950.1 and WP_090197314.1 and WP_090197317.1 and WP_090197944.1) or (WP_090194950.1 and WP_090197941.1 and WP_090197946.1 and WP_090200785.1) or (WP_090194959.1 and WP_090197314.1 and WP_090197317.1 and WP_090197323.1) or (WP_090197314.1 and WP_090197323.1 and WP_090197941.1 and WP_090200785.1) or (WP_090197323.1 and WP_090197941.1 and WP_090197946.1 and WP_090200785.1) or (WP_090199151.1 and WP_090199153.1 and WP_090199156.1 and WP_090199158.1)

94. D-ribose transport via ABC system (periplasm) (RIBabcpp), EC 3.6.3.17
   ATP [cytosol] + H2O [cytosol] + D-Ribose [periplasm] => ADP [cytosol] + H+ [cytosol] + Phosphate [cytosol] + D-Ribose [cytosol]
   Genes: WP_090200899.1

95. Salmochelin S4 transport via ABC system periplasm (SALCHS4abcpp)
   ATP [cytosol] + H2O [cytosol] + Salmochelin-S4 [cytosol] => ADP [cytosol] + H+ [cytosol] + Phosphate [cytosol] + Salmochelin-S4 [periplasm]
   Genes: WP_090201825.1

96. Sulfoacetate transport via ABC system (periplasm) (SULFACabcpp)
   ATP [cytosol] + H2O [cytosol] + Sulfoacetate [periplasm] => ADP [cytosol] + H+ [cytosol] + Phosphate [cytosol] + Sulfoacetate [cytosol]

97. Taurine transport via ABC system (periplasm) (TAURabcpp), EC 3.6.3.36
   ATP [cytosol] + H2O [cytosol] + Taurine [periplasm] => ADP [cytosol] + H+ [cytosol] + Phosphate [cytosol] + Taurine [cytosol]

98. L-threonine efflux transport via proton antiport (periplasm) (THRt2pp)
   L-Threonine [cytosol] + H+ [periplasm] => H+ [cytosol] + L-Threonine [periplasm]
   Genes: WP_090197489.1

99. UHBZ1t LPAREN pp RPAREN (UHBZ1t_pp)
   H+ [periplasm] + 4-Hydroxybenzoate [periplasm] <=> 4-Hydroxybenzoate [cytosol] + H+ [cytosol]
   Genes: WP_090196384.1

100. L-valine transport via ABC system (periplasm) (VALabcpp)
   ATP [cytosol] + H2O [cytosol] + L-Valine [periplasm] => ADP [cytosol] + H+ [cytosol] + Phosphate [cytosol] + L-Valine [cytosol]
   Genes: WP_090194893.1 and WP_090194897.1 and WP_090194900.1 and WP_090194903.1

101. L-valine reversible transport via proton symport (periplasm) (VALt2rpp)
   H+ [periplasm] + L-Valine [periplasm] <=> H+ [cytosol] + L-Valine [cytosol]

102. Vanillinproton symport transport (VNLNpp)
   H+ [periplasm] + Vanillin [periplasm] <=> H+ [cytosol] + Vanillin [cytosol]

103. D-xylose transport via ABC system (periplasm) (XYLabcpp)
   ATP [cytosol] + H2O [cytosol] + D-Xylose [periplasm] => ADP [cytosol] + H+ [cytosol] + Phosphate [cytosol] + D-Xylose [cytosol]
   Genes: WP_090194940.1 and WP_090195440.1 and WP_090195443.1

104. L-arabinose transport via proton symport (periplasm) (ARBt2rpp)
   L-Arabinose [periplasm] + H+ [periplasm] <=> L-Arabinose [cytosol] + H+ [cytosol]
   Genes: WP_090198929.1

105. L-arabinose transport via proton antiport (periplasm) (ARBt3ipp)
   L-Arabinose [cytosol] + H+ [periplasm] => H+ [cytosol] + L-Arabinose [periplasm]
   Genes: WP_090200106.1

106. L-arginine transport via ABC system (periplasm) (ARGabcpp), EC 3.6.3.21
   ATP [cytosol] + H2O [cytosol] + L-Arginine [periplasm] => ADP [cytosol] + L-Arginine [cytosol] + H+ [cytosol] + Phosphate [cytosol]
   Genes: WP_090194893.1 and WP_090194897.1 and WP_090194900.1 and WP_090194903.1

107. L-arginine transport out via proton antiport (cytoplasm to periplasm) (ARGt3pp)
   L-Arginine [cytosol] + H+ [periplasm] => H+ [cytosol] + L-Arginine [periplasm]
   Genes: WP_090198039.1

108. Arsenate reversible transport via symport (periplasm) (ASO4rt2rpp)
   H+ [periplasm] + Arsenate [periplasm] <=> Arsenate [cytosol] + H+ [cytosol]

109. Arsenate transporter via sodium antiport (periplasm) (ASO4t4pp)
   Arsenate [cytosol] + Sodium [periplasm] => Sodium [cytosol] + Arsenate [periplasm]
   Genes: WP_090200989.1

110. Lactose transport via proton aniport (periplasm) (LCTSt3ipp)
   Lactose [cytosol] + H+ [periplasm] => H+ [cytosol] + Lactose [periplasm]
   Genes: WP_090200106.1

111. Lactose transport via proton symport (periplasm) (LCTStpp)
   H+ [periplasm] + Lactose [periplasm] <=> H+ [cytosol] + Lactose [cytosol]

112. Melibiose transport in via symport (periplasm) (MELIBt2pp)
   H+ [periplasm] + Melibiose [periplasm] => H+ [cytosol] + Melibiose [cytosol]

113. Melibiose transport in via antiport (periplasm) (MELIBt3ipp)
   Melibiose [cytosol] + H+ [periplasm] => H+ [cytosol] + Melibiose [periplasm]
   Genes: WP_090200106.1

114. Spermidine transport via ABC system (periplasm) (SPMDabcpp), EC 3.6.3.31
   ATP [cytosol] + H2O [cytosol] + Spermidine [periplasm] => ADP [cytosol] + H+ [cytosol] + Phosphate [cytosol] + Spermidine [cytosol]
   Genes: (WP_090194950.1 and WP_090197314.1 and WP_090197317.1 and WP_090197944.1) or (WP_090199151.1 and WP_090199153.1 and WP_090199156.1 and WP_090199158.1)

115. Spermidine transport out via proton antiport (periplasm) (SPMDt3pp)
   Spermidine [cytosol] + H+ [periplasm] => H+ [cytosol] + Spermidine [periplasm]
   Genes: WP_090200406.1